Clusters of the STRING functional association network
Organism: Nelumbo nucifera
Each line gives the genes, then the name.

LOC104585610, LOC104585720, LOC104587869, LOC104587746, LOC104587022, LOC104590659, LOC104590714, LOC104592229, LOC104588411, LOC104592409, LOC104589084, LOC104594087, LOC104591549, LOC104596166, LOC104594641, LOC104597236, LOC104598214, LOC104598287, LOC104604278, LOC104605375, LOC104603332, LOC104604377, LOC104607445, LOC104608640, LOC104609938, LOC104610034, LOC104611655, LOC104610908, LOC104612247, LOC104612715, LOC104613043, LOC104612582, LOC104594687, LOC109114839, LOC104600653 -> Mixed, incl. Protein methylation, and Protein SCAI
LOC104587746, LOC104587022, LOC104590659, LOC104592229, LOC104588411, LOC104589084, LOC104591549, LOC104594641, LOC104597236, LOC104598214, LOC104598287, LOC104604278, LOC104603332, LOC104607445, LOC104609938, LOC104610034, LOC104611655, LOC104610908, LOC104613043, LOC104594687, LOC109114839, LOC104600653 -> Protein methylation, and Lysine methyltransferase
LOC104587746, LOC104587022, LOC104592229, LOC104588411, LOC104589084, LOC104591549, LOC104594641, LOC104598214, LOC104598287, LOC104604278, LOC104603332, LOC104607445, LOC104609938, LOC104610034, LOC104613043, LOC104600653 -> Protein methylation, and Lysine methyltransferase
LOC104587746, LOC104587022, LOC104592229, LOC104588411, LOC104594641, LOC104598214, LOC104598287, LOC104609938, LOC104610034, LOC104613043, LOC104600653 -> Protein-lysine N-methyltransferase Efm4/METTL10, and Lysine methyltransferase
LOC104592229, LOC104588411, LOC104594641, LOC104598287, LOC104600653 -> Lysine methyltransferase, and Protein-lysine N-methyltransferase Efm4/METTL10
LOC104587746, LOC104587022, LOC104609938, LOC104610034, LOC104613043 -> Protein-lysine N-methyltransferase Efm4/METTL10, and Ribonuclease III
LOC104590659, LOC104597236, LOC104611655, LOC104594687, LOC109114839 -> RBCMT, SET domain, and O-methyltransferase COMT-type
LOC104585610, LOC104585720, LOC104590714, LOC104592409, LOC104605375, LOC104604377, LOC104608640, LOC104612247, LOC104612715, LOC104612582 -> Mixed, incl. Protein SCAI, and AFG1-like ATPase
LOC104585720, LOC104590714, LOC104608640, LOC104612247, LOC104612582 -> Mixed, incl. Protein SCAI, and Histone H3-K9 dimethylation
LOC104587654, LOC104587392, LOC104591078, LOC104594283, LOC104593531, LOC104598565, LOC104598068, LOC104598653, LOC104599778, LOC104607134, LOC104607113, LOC104607129, LOC104606306, LOC104607124, LOC104607133, LOC104611258, LOC104610842, LOC104611259, LOC104611260, LOC104613416, LOC104590319, LOC104607127, LOC104607125, LOC104611257 -> Mixed, incl. ABC-transporter N-terminal, and Methyltransferase type 11
LOC104587654, LOC104587392, LOC104591078, LOC104594283, LOC104593531, LOC104598565, LOC104598068, LOC104599778, LOC104607134, LOC104607113, LOC104607129, LOC104606306, LOC104611258, LOC104610842, LOC104611260, LOC104613416, LOC104590319, LOC104607127, LOC104611257 -> Mixed, incl. Methyltransferase type 11, and ABC-transporter N-terminal
LOC104587654, LOC104587392, LOC104594283, LOC104593531, LOC104598068, LOC104599778, LOC104607134, LOC104607129, LOC104606306, LOC104611258, LOC104610842, LOC104611260, LOC104613416, LOC104590319 -> Mixed, incl. Methyltransferase type 11, and SBP domain
LOC104587654, LOC104587392, LOC104598068, LOC104599778, LOC104607129, LOC104611258, LOC104610842, LOC104611260 -> Mixed, incl. SBP domain, and ubiE/COQ5 methyltransferase family
LOC104586177, LOC104587490, LOC104586133, LOC104588062, LOC104588295, LOC104589610, LOC104589720, LOC104590539, LOC104594677, LOC104594061, LOC104596162, LOC104592499, LOC104594737, LOC104596120, LOC104597619, LOC104597703, LOC104597686, LOC104600194, LOC104598503, LOC104601354, LOC104603285, LOC104602889, LOC104603330, LOC104599346, LOC104604607, LOC104605035, LOC104601841, LOC104606925, LOC104605971, LOC104604175, LOC104605160, LOC104607909, LOC104609703, LOC104607995, LOC104612719, LOC104611698, LOC104609747, LOC104610704, LOC104610749, LOC104611153, LOC104589748, LOC104605372, LOC104601784, LOC104611168 -> CCR4-NOT complex, and Pumilio homology domain
LOC104586177, LOC104587490, LOC104586133, LOC104588062, LOC104588295, LOC104589720, LOC104590539, LOC104594677, LOC104594061, LOC104596162, LOC104592499, LOC104594737, LOC104596120, LOC104597619, LOC104597703, LOC104597686, LOC104600194, LOC104598503, LOC104601354, LOC104603285, LOC104602889, LOC104603330, LOC104599346, LOC104604607, LOC104605035, LOC104601841, LOC104605971, LOC104605160, LOC104607909, LOC104607995, LOC104612719, LOC104611698, LOC104610704, LOC104610749, LOC104611153, LOC104605372, LOC104601784, LOC104611168 -> CCR4-NOT complex, and Pumilio, RNA binding domain
LOC104586177, LOC104587490, LOC104586133, LOC104588062, LOC104588295, LOC104589720, LOC104590539, LOC104594677, LOC104594061, LOC104596162, LOC104592499, LOC104594737, LOC104596120, LOC104597619, LOC104597703, LOC104600194, LOC104598503, LOC104601354, LOC104603285, LOC104602889, LOC104603330, LOC104599346, LOC104604607, LOC104605035, LOC104601841, LOC104607909, LOC104607995, LOC104612719, LOC104610704, LOC104610749, LOC104605372, LOC104601784, LOC104611168 -> CCR4-NOT complex, and Endonuclease/Exonuclease/phosphatase family
LOC104586177, LOC104587490, LOC104586133, LOC104588295, LOC104589720, LOC104590539, LOC104594677, LOC104594061, LOC104596162, LOC104592499, LOC104594737, LOC104596120, LOC104597619, LOC104597703, LOC104600194, LOC104598503, LOC104601354, LOC104602889, LOC104603330, LOC104599346, LOC104604607, LOC104605035, LOC104607995, LOC104612719, LOC104610704, LOC104605372, LOC104601784, LOC104611168 -> CCR4-NOT complex
LOC104586177, LOC104587490, LOC104589720, LOC104590539, LOC104594677, LOC104594061, LOC104596162, LOC104592499, LOC104594737, LOC104596120, LOC104597619, LOC104597703, LOC104598503, LOC104601354, LOC104602889, LOC104603330, LOC104599346, LOC104604607, LOC104605035, LOC104607995, LOC104612719, LOC104605372, LOC104611168 -> CCR4-NOT complex
LOC104589720, LOC104590539, LOC104594677, LOC104594061, LOC104596162, LOC104592499, LOC104594737, LOC104596120, LOC104597619, LOC104597703, LOC104598503, LOC104601354, LOC104603330, LOC104599346, LOC104604607, LOC104612719, LOC104605372, LOC104611168 -> CCR4-NOT complex
LOC104589720, LOC104590539, LOC104594677, LOC104596162, LOC104592499, LOC104596120, LOC104597703, LOC104598503, LOC104604607, LOC104612719, LOC104611168 -> TP53 regulates transcription of additional cell cycle genes whose exact role in the p53 pathway remain uncertain
LOC104590539, LOC104594677, LOC104596162, LOC104592499, LOC104598503, LOC104611168 -> Not2/Not3/Not5, and CCR4-NOT transcription complex subunit 10
LOC104586347, LOC104589935, LOC104589876, LOC104595076, LOC104597933, LOC104599332, LOC104597143, LOC104601362, LOC104597867, LOC104599169, LOC104602766, LOC104600972, LOC104603428, LOC104609434, LOC104612511 -> Ras GTPase-activating protein-binding protein, and Nucleic acid binding NABP
LOC104589935, LOC104589876, LOC104595076, LOC104597933, LOC104599332, LOC104597143, LOC104602766, LOC104600972, LOC104603428, LOC104609434 -> Ras GTPase-activating protein-binding protein, and Nucleic acid binding NABP
LOC104589876, LOC104597933, LOC104599332, LOC104602766, LOC104609434 -> Ras GTPase-activating protein-binding protein
LOC104586347, LOC104601362, LOC104597867, LOC104599169, LOC104612511 -> Mixed, incl. Protein FAM210A/B-like, and Nucleic acid binding NABP
LOC104586488, LOC104589690, LOC104589469, LOC104601341, LOC104601553 -> Mixed, incl. Serine/threonine-protein kinase-like protein CCR3/CCR4, and Nucleic acid binding NABP
LOC104586088, LOC104586885, LOC104586080, LOC104587303, LOC104586886, LOC104586110, LOC104588230, LOC104589416, LOC104587718, LOC104588166, LOC104588528, LOC104590435, LOC104586451, LOC104592493, LOC104592472, LOC104595156, LOC104592007, LOC104595730, LOC104594098, LOC104596660, LOC104594938, LOC104595672, LOC104595731, LOC104598914, LOC104596500, LOC104596659, LOC104599734, LOC104601090, LOC104602540, LOC104601854, LOC104603391, LOC104603804, LOC104599768, LOC104600413, LOC104605698, LOC104604950, LOC104605982, LOC104606577, LOC104603251, LOC104603297, LOC104605984, LOC104607575, LOC104605047, LOC104605983, LOC104609960, LOC104606833, LOC104610452, LOC104612047, LOC104611373, LOC104612263, LOC104586894, LOC104592152, LOC104588884, LOC104592102 -> Sugar transporter, conserved site, and Chlororespiration
LOC104586088, LOC104586885, LOC104586080, LOC104587303, LOC104586886, LOC104589416, LOC104588166, LOC104588528, LOC104590435, LOC104586451, LOC104592493, LOC104595156, LOC104595730, LOC104594098, LOC104596660, LOC104594938, LOC104595672, LOC104595731, LOC104598914, LOC104596500, LOC104596659, LOC104599734, LOC104601090, LOC104602540, LOC104601854, LOC104603391, LOC104603804, LOC104599768, LOC104600413, LOC104605698, LOC104604950, LOC104605982, LOC104606577, LOC104603251, LOC104603297, LOC104605984, LOC104607575, LOC104605047, LOC104605983, LOC104609960, LOC104606833, LOC104610452, LOC104612047, LOC104611373, LOC104612263, LOC104592152, LOC104588884, LOC104592102 -> Sugar transporter, conserved site, and WW domain superfamily
LOC104586088, LOC104586885, LOC104586080, LOC104587303, LOC104586886, LOC104588166, LOC104588528, LOC104590435, LOC104592493, LOC104595156, LOC104595730, LOC104594098, LOC104596660, LOC104594938, LOC104595672, LOC104595731, LOC104598914, LOC104596500, LOC104596659, LOC104599734, LOC104602540, LOC104601854, LOC104603391, LOC104603804, LOC104599768, LOC104600413, LOC104605698, LOC104604950, LOC104605982, LOC104606577, LOC104603251, LOC104603297, LOC104607575, LOC104605983, LOC104606833, LOC104610452, LOC104612047, LOC104611373, LOC104612263, LOC104592152, LOC104592102 -> Sugar transporter, conserved site, and Fructose transmembrane transport
LOC104586885, LOC104587303, LOC104586886, LOC104588166, LOC104590435, LOC104592493, LOC104595156, LOC104595730, LOC104596660, LOC104594938, LOC104595672, LOC104595731, LOC104598914, LOC104596500, LOC104596659, LOC104599734, LOC104602540, LOC104601854, LOC104603391, LOC104603804, LOC104599768, LOC104600413, LOC104605698, LOC104604950, LOC104605982, LOC104606577, LOC104607575, LOC104605983, LOC104606833, LOC104610452, LOC104612047, LOC104611373, LOC104612263, LOC104592152, LOC104592102 -> Sugar transporter, conserved site
LOC104587303, LOC104586886, LOC104588166, LOC104590435, LOC104592493, LOC104595156, LOC104595730, LOC104596660, LOC104594938, LOC104595672, LOC104595731, LOC104596500, LOC104596659, LOC104602540, LOC104601854, LOC104603391, LOC104603804, LOC104599768, LOC104605698, LOC104604950, LOC104605982, LOC104606577, LOC104605983, LOC104606833, LOC104610452, LOC104612047, LOC104611373, LOC104612263, LOC104592152, LOC104592102 -> Sugar transporter, conserved site
LOC104586886, LOC104588166, LOC104595730, LOC104596660, LOC104594938, LOC104595672, LOC104595731, LOC104596500, LOC104596659, LOC104601854, LOC104603391, LOC104603804, LOC104599768, LOC104605698, LOC104604950, LOC104605982, LOC104606577, LOC104605983, LOC104606833, LOC104610452, LOC104612047, LOC104611373, LOC104612263, LOC104592152, LOC104592102 -> Sugar transporter, conserved site
LOC104586886, LOC104588166, LOC104596660, LOC104595672, LOC104595731, LOC104596659, LOC104601854, LOC104603391, LOC104603804, LOC104599768, LOC104605698, LOC104604950, LOC104605982, LOC104606577, LOC104605983, LOC104606833, LOC104611373, LOC104612263, LOC104592152, LOC104592102 -> Sugar transporter, conserved site
LOC104586886, LOC104588166, LOC104596660, LOC104595672, LOC104596659, LOC104601854, LOC104603804, LOC104599768, LOC104605698, LOC104604950, LOC104605982, LOC104605983, LOC104611373, LOC104592152, LOC104592102 -> Sugar transporter, conserved site
LOC104586886, LOC104596659, LOC104604950, LOC104605983, LOC104611373, LOC104592152 -> Sugar transport protein STP/MST-like, plant, and Glucose transporter GLUT
LOC104587917, LOC104591678, LOC104593205, LOC104590273, LOC104594937, LOC104596266, LOC104601762, LOC104606952, LOC104606278, LOC104607775, LOC104608999, LOC104611415, LOC104607981, LOC104612826, LOC104611442 -> Mixed, incl. Rix1 complex, and RNA exonuclease 4, DEDDh 3-5 exonuclease domain
LOC104588166, LOC104596660, LOC104601854, LOC104599768, LOC104605982, LOC104592102 -> Sugar transport protein STP/MST-like, plant, and Sugar transporter ERD6/Tret1-like
LOC104587917, LOC104591678, LOC104593205, LOC104594937, LOC104596266, LOC104601762, LOC104606952, LOC104607775, LOC104607981, LOC104612826 -> Rix1 complex, and RNA exonuclease 4, DEDDh 3-5 exonuclease domain
LOC104586451, LOC104601090, LOC104605984, LOC104605047, LOC104609960, LOC104588884 -> Carbohydrate:proton symporter activity, and WW domain superfamily
LOC104587917, LOC104596266, LOC104606952, LOC104607775, LOC104607981 -> Rix1 complex, and Polyribonucleotide 5-hydroxyl-kinase Clp1/Grc3
